# Arginine biosynthesis - Edwardsiella ictaluri
KEGG pathway eic00220
Organism: Edwardsiella ictaluri (Prokaryotes > Bacteria > Enterobacteria > Edwardsiella)
The steps and any description are KEGG's general ones. This genome's genes are matched to them by orthology.
Class: Metabolism > Amino acid metabolism

## Ornithine biosynthesis, glutamate => ornithine (module M00028, complete in this genome)
Step 1: L-Glutamate => N-Acetyl-L-glutamate. Acetyl-CoA + L-Glutamate <=> CoA + N-Acetyl-L-glutamate (R00259, EC 2.3.1.1). Catalysed by amino-acid N-acetyltransferase: NT01EI_0810.
Step 2: N-Acetyl-L-glutamate => N-Acetyl-L-glutamate 5-phosphate. ATP + N-Acetyl-L-glutamate <=> ADP + N-Acetyl-L-glutamate 5-phosphate (R02649, EC 2.7.2.8). Catalysed by acetylglutamate kinase: NT01EI_3846.
Step 3: N-Acetyl-L-glutamate 5-phosphate => N-Acetyl-L-glutamate 5-semialdehyde. N-Acetyl-L-glutamate 5-semialdehyde + Orthophosphate + NADP+ <=> N-Acetyl-L-glutamate 5-phosphate + NADPH + H+ (R03443, EC 1.2.1.38). Catalysed by N-acetyl-gamma-glutamyl-phosphate reductase: NT01EI_3847.
Step 4: N-Acetyl-L-glutamate 5-semialdehyde => N-Acetylornithine. N-Acetylornithine + 2-Oxoglutarate <=> N-Acetyl-L-glutamate 5-semialdehyde + L-Glutamate (R02283, EC 2.6.1.11). Catalysed by acetylornithine/N-succinyldiaminopimelate aminotransferase: NT01EI_3611.
Step 5: N-Acetylornithine => L-Ornithine. N-Acetylornithine + H2O <=> Acetate + L-Ornithine (R00669, EC 3.5.1.16). Catalysed by acetylornithine deacetylase: NT01EI_3849.

## Arginine biosynthesis, ornithine => arginine (module M00844, complete in this genome)
Step 1: Carbamoyl phosphate + L-Ornithine => L-Citrulline. Carbamoyl phosphate + L-Ornithine <=> Orthophosphate + L-Citrulline (R01398, EC 2.1.3.3). Catalysed by ornithine carbamoyltransferase: NT01EI_3462.
Step 2: L-Citrulline + L-Aspartate => N-(L-Arginino)succinate. ATP + L-Citrulline + L-Aspartate <=> AMP + Diphosphate + N-(L-Arginino)succinate (R01954, EC 6.3.4.5). Catalysed by argininosuccinate synthase: NT01EI_3845.
Step 3: N-(L-Arginino)succinate => L-Arginine + Fumarate. N-(L-Arginino)succinate <=> Fumarate + L-Arginine (R01086, EC 4.3.2.1). Catalysed by argininosuccinate lyase: NT01EI_3844.

## Ornithine-ammonia cycle (module M00978, partly present)
Step 1: Ammonia => L-Glutamine. ATP + L-Glutamate + Ammonia <=> ADP + Orthophosphate + L-Glutamine (R00253, EC 6.3.1.2). Catalysed by glutamine synthetase: NT01EI_3863.
Step 2: L-Glutamine => Carbamoyl phosphate. 2 ATP + L-Glutamine + HCO3- + H2O <=> 2 ADP + Orthophosphate + L-Glutamate + Carbamoyl phosphate (R00575, EC 6.3.5.5). Catalysed by carbamoyl-phosphate synthase large subunit: NT01EI_0690; carbamoyl-phosphate synthase small subunit: NT01EI_0689.
Step 3: Carbamoyl phosphate => L-Citrulline. Reaction R01398 (NT01EI_3462), as in step 1 of module M00844.
Step 4: L-Citrulline => N-(L-Arginino)succinate. Reaction R01954 (NT01EI_3845), as in step 2 of module M00844.
Step 5: N-(L-Arginino)succinate => L-Arginine. Reaction R01086 (NT01EI_3844), as in step 3 of module M00844.
Step 6: L-Arginine => CO2 + Ammonia. Reaction R13308. No gene is listed for this step.

## Further reactions
* N-Acetyl-L-citrulline => L-Citrulline. N-Acetyl-L-citrulline + H2O <=> Acetate + L-Citrulline (R09107, EC 3.5.1.16). Catalysed by acetylornithine deacetylase: NT01EI_3849.
* Ammonia <=> Carbamoyl phosphate. ATP + Ammonia + HCO3- <=> ADP + Carbamoyl phosphate + H2O (R00150, EC 2.7.2.2). Catalysed by carbamate kinase: NT01EI_3529.
* L-Glutamate <=> Ammonia. L-Glutamate + NADP+ + H2O <=> 2-Oxoglutarate + Ammonia + NADPH + H+ (R00248, EC 1.4.1.4). Catalysed by glutamate dehydrogenase (NADP+): NT01EI_3732.
* L-Glutamine => Ammonia. L-Glutamine + H2O <=> L-Glutamate + Ammonia (R00256, EC 3.5.1.2, 6.3.5.5). Catalysed by glutaminase: NT01EI_0275, NT01EI_0904; carbamoyl-phosphate synthase large subunit: NT01EI_0690; carbamoyl-phosphate synthase small subunit: NT01EI_0689.
* Urea => Ammonia + HCO3-. Urea + 2 H2O <=> HCO3- + 2 Ammonia (R13420, EC 3.5.1.5). Catalysed by urease subunit alpha: NT01EI_2061; urease subunit beta: NT01EI_2062; urease subunit gamma: NT01EI_2063.
* 2-Oxoglutarate => L-Glutamate. L-Alanine + 2-Oxoglutarate <=> Pyruvate + L-Glutamate (R00258, EC 2.6.1.2). Catalysed by alanine-synthesizing transaminase: NT01EI_2687.
* 2-Oxoglutarate => L-Glutamate. L-Aspartate + 2-Oxoglutarate <=> Oxaloacetate + L-Glutamate (R00355, EC 2.6.1.1). Catalysed by aspartate aminotransferase: NT01EI_1357.

## Modules complete in this genome
* Ornithine biosynthesis, glutamate => ornithine (M00028)
* Arginine biosynthesis, ornithine => arginine (M00844)
